Penicillin and cephalosporin biosynthesis - Spirosoma foliorum
KEGG pathway sfol00311
Organism: Spirosoma foliorum (Prokaryotes > Bacteria > Bacteroidota > Spirosoma)
Genes are placed on KEGG's reference pathway by orthology. The organism may not use every step.
Class: Metabolism > Biosynthesis of other secondary metabolites

Penicillins (Penams) and cephalosporins (cephems) are beta-lactam antibiotics containing 6-aminopenicillanate (6-APA) and 7-aminocephalosporanate (7-ACA) nuclei, respectively. 6-APA and 7-ACA are key intermediates for a variety of semisynthetic penicillin and cephalosporin derivatives. Penicillins are produced only by fungi, while cephalosporins (including cephamycins) are produced by fungi and bacteria. Both antibiotics are synthesized from L-2-aminoadipate, L-cysteine and L-valine through a common pathway. It starts with the condensation of these three amino acids by the non-ribosomal peptide synthetase to form the tripeptide delta-(L-2-aminoadipyl)-L-cysteinyl-D-valine (ACV). The linear ACV tripeptide is then converted to bicyclic isopenicillin N by isopenicillin N synthase, in which the beta-lactam ring is formed. Isopenicillin N is the branch point of penicillin and cephalosporin pathways.

Reactions
Cephalosporin C => Deacetylcephalosporin C. Cephalosporin C + H2O <=> Deacetylcephalosporin C + Acetate (R03062, EC 3.1.1.41). Catalysed by cephalosporin-C deacetylase: H3H32_11565.
Penicillin => 6-Aminopenicillanate. Penicillin + H2O <=> Carboxylate + 6-Aminopenicillanate (R02170, EC 3.5.1.11). Catalysed by penicillin G amidase: H3H32_25465, H3H32_31920.
Penicillin => Penicilloic acid. Penicillin + H2O <=> Penicilloic acid (R06363, EC 3.5.2.6). Catalysed by beta-lactamase class A: bla (H3H32_06035), bla (H3H32_21200).
